Propanoate degradation in Marinomonas ushuaiensis DSM 15871

Class: Organic acid metabolism. Proteins placed by automatic annotation (unreviewed entries).

Member: aconitate hydratase (EC 4.2.1.3); 2-methylcitrate dehydratase (EC 4.2.1.79). Genes: prpD (MUS1_04290, X7E2G8)
  citrate = D-threo-isocitrate [RHEA:10336]
  (2S,3S)-2-methylcitrate = 2-methyl-cis-aconitate + H2O [RHEA:17725]
Member: methylisocitrate lyase (EC 4.1.3.30). Genes: prpB (MUS1_04300, X7E279)
  (2S,3R)-3-hydroxybutane-1,2,3-tricarboxylate = pyruvate + succinate [RHEA:16809]
